Xylene degradation - Pseudomonas viridiflava
KEGG pathway pvd00622
Organism: Pseudomonas viridiflava (Prokaryotes > Bacteria > other Gammaproteobacteria > Pseudomonas)
The steps and any description are KEGG's general ones. This genome's genes are matched to them by orthology.
Only part of this genome's gene assignments is listed here.
Class: Metabolism > Xenobiotics biodegradation and metabolism

Reactions:
* p-Tolualdehyde => Toluate. p-Tolualdehyde + NADP+ + H2O <=> Toluate + NADPH + H+ (R05289, EC 1.2.1.28). Catalysed by benzaldehyde dehydrogenase (NAD): xylC (CFBP1590__2842).
* 2-Methylbenzaldehyde => o-Toluate. 2-Methylbenzaldehyde + NADP+ + H2O <=> o-Toluate + NADPH + H+ (R05663, EC 1.2.1.28). Catalysed by benzaldehyde dehydrogenase (NAD): xylC.
* 3-Methylbenzaldehyde => m-Methylbenzoate. 3-Methylbenzaldehyde + NADP+ + H2O <=> m-Methylbenzoate + NADPH + H+ (R05664, EC 1.2.1.28). Catalysed by benzaldehyde dehydrogenase (NAD): xylC.
* 2-Hydroxy-5-methyl-cis,cis-muconate <=> 2-Oxo-5-methyl-cis-muconate (R05389, EC 5.3.2.6). Catalysed by 4-oxalocrotonate tautomerase: CFBP1590__5076.
